Pathway: Lysine biosynthesis - Chloroflexus aggregans
KEGG pathway cag00300
Organism: Chloroflexus aggregans (Prokaryotes > Bacteria > Chloroflexota > Chloroflexus)
Projected from a reference pathway through KEGG orthologs, so not all of it need apply to this organism.
Class: Metabolism > Amino acid metabolism

## Lysine biosynthesis, mediated by LysW, 2-aminoadipate => lysine (module M00031, complete in this genome)
Step 1: L-2-Aminoadipate => LysW-gamma-L-alpha-aminoadipate. L-2-Aminoadipate + alpha-Aminoadipate carrier protein LysW + ATP <=> LysW-gamma-L-alpha-aminoadipate + ADP + Orthophosphate (R09775, EC 6.3.2.43). Catalysed by [lysine-biosynthesis-protein LysW]---L-2-aminoadipate ligase: Cagg_3597.
Step 2: LysW-gamma-L-alpha-aminoadipate => LysW-gamma-L-alpha-aminoadipyl 6-phosphate. LysW-gamma-L-alpha-aminoadipate + ATP <=> LysW-gamma-L-alpha-aminoadipyl 6-phosphate + ADP (R09776, EC 2.7.2.17). Catalysed by [amino group carrier protein]-L-2-aminoadipate/L-glutamate 6-kinase: Cagg_1877.
Step 3: LysW-gamma-L-alpha-aminoadipyl 6-phosphate => LysW-gamma-L-alpha-aminoadipate 6-semialdehyde. LysW-gamma-L-alpha-aminoadipyl 6-phosphate + NADPH + H+ <=> LysW-gamma-L-alpha-aminoadipate 6-semialdehyde + NADP+ + Orthophosphate (R09777, EC 1.2.1.103). Catalysed by [amino group carrier protein]-6-phospho-L-2-aminoadipate/5-phospho-L-glutamate reductase: Cagg_3596.
Step 4: LysW-gamma-L-alpha-aminoadipate 6-semialdehyde => LysW-gamma-L-lysine. LysW-gamma-L-alpha-aminoadipate 6-semialdehyde + L-Glutamate <=> LysW-gamma-L-lysine + 2-Oxoglutarate (R09778, EC 2.6.1.118). Catalysed by [amino-group carrier protein]-gamma-(L-lysyl/L-ornithyl)-L-glutamate aminotransferase: Cagg_0221.
Step 5: LysW-gamma-L-lysine => L-Lysine. LysW-gamma-L-lysine + H2O <=> L-Lysine + alpha-Aminoadipate carrier protein LysW (R09779, EC 3.5.1.130). Catalysed by [amino group carrier protein]-lysine/ornithine hydrolase: Cagg_2180.

## Lysine biosynthesis, 2-oxoglutarate => 2-oxoadipate (module M00433, complete in this genome)
Step 1: 2-Oxoglutarate + Acetyl-CoA => (R)-2-Hydroxybutane-1,2,4-tricarboxylate. Acetyl-CoA + H2O + 2-Oxoglutarate <=> (R)-2-Hydroxybutane-1,2,4-tricarboxylate + CoA (R00271, EC 2.3.3.14). Catalysed by homocitrate synthase: Cagg_3603.
Step 2: (R)-2-Hydroxybutane-1,2,4-tricarboxylate <=> (Z)-But-1-ene-1,2,4-tricarboxylate. (R)-2-Hydroxybutane-1,2,4-tricarboxylate <=> (Z)-But-1-ene-1,2,4-tricarboxylate + H2O (R03444, EC 4.2.1.114). Catalysed by methanogen homoaconitase large subunit: Cagg_3602; methanogen homoaconitase small subunit: Cagg_3601.
Step 3: (Z)-But-1-ene-1,2,4-tricarboxylate <=> Homoisocitrate. Homoisocitrate <=> (Z)-But-1-ene-1,2,4-tricarboxylate + H2O (R04371, EC 4.2.1.114). Catalysed by methanogen homoaconitase large subunit: Cagg_3602; methanogen homoaconitase small subunit: Cagg_3601.
- Alternative to steps 2-3: (R)-2-Hydroxybutane-1,2,4-tricarboxylate <=> Homoisocitrate (R09720, EC 4.2.1.114). Catalysed by methanogen homoaconitase large subunit: Cagg_3602; methanogen homoaconitase small subunit: Cagg_3601.
Step 4: Homoisocitrate <=> 2-Oxoadipate. Homoisocitrate + NAD+ <=> 2-Oxoadipate + CO2 + NADH + H+ (R01934, EC 1.1.1.87). Catalysed by homoisocitrate dehydrogenase: Cagg_3600.

## Lysine biosynthesis, succinyl-DAP pathway, aspartate => lysine (module M00016, partly present)
Step 1: L-Aspartate => 4-Phospho-L-aspartate. ATP + L-Aspartate <=> ADP + 4-Phospho-L-aspartate (R00480, EC 2.7.2.4). Catalysed by aspartate kinase: Cagg_1820.
Step 2: 4-Phospho-L-aspartate => L-Aspartate 4-semialdehyde. L-Aspartate 4-semialdehyde + Orthophosphate + NADP+ <=> 4-Phospho-L-aspartate + NADPH + H+ (R02291, EC 1.2.1.11). Catalysed by aspartate-semialdehyde dehydrogenase: Cagg_0148.
Step 3: L-Aspartate 4-semialdehyde => (2S,4S)-4-Hydroxy-2,3,4,5-tetrahydrodipicolinate. L-Aspartate 4-semialdehyde + Pyruvate <=> (2S,4S)-4-Hydroxy-2,3,4,5-tetrahydrodipicolinate + H2O (R10147, EC 4.3.3.7). Catalysed by 4-hydroxy-tetrahydrodipicolinate synthase: Cagg_1818.
Step 4: (2S,4S)-4-Hydroxy-2,3,4,5-tetrahydrodipicolinate => 2,3,4,5-Tetrahydrodipicolinate. Reaction R04198 or R04199. No gene is listed for this step.
Step 5: 2,3,4,5-Tetrahydrodipicolinate => N-Succinyl-2-L-amino-6-oxoheptanedioate. Reaction R04365. No gene is listed for this step.
Step 6: N-Succinyl-2-L-amino-6-oxoheptanedioate <=> N-Succinyl-LL-2,6-diaminoheptanedioate. N-Succinyl-LL-2,6-diaminoheptanedioate + 2-Oxoglutarate <=> N-Succinyl-2-L-amino-6-oxoheptanedioate + L-Glutamate (R04475, EC 2.6.1.17). Catalysed by acetylornithine/N-succinyldiaminopimelate aminotransferase: Cagg_1842.
Step 7: N-Succinyl-LL-2,6-diaminoheptanedioate => LL-2,6-Diaminoheptanedioate. N-Succinyl-LL-2,6-diaminoheptanedioate + H2O <=> Succinate + LL-2,6-Diaminoheptanedioate (R02734, EC 3.5.1.18). Catalysed by succinyl-diaminopimelate desuccinylase: Cagg_1025.
Step 8: LL-2,6-Diaminoheptanedioate <=> meso-2,6-Diaminoheptanedioate. Reaction R02735. No gene is listed for this step.
Step 9: meso-2,6-Diaminoheptanedioate => L-Lysine. meso-2,6-Diaminoheptanedioate <=> L-Lysine + CO2 (R00451, EC 4.1.1.20). Catalysed by diaminopimelate decarboxylase: Cagg_3415.

## Further reactions
- meso-2,6-Diaminoheptanedioate => UDP-N-acetylmuramoyl-L-alanyl-gamma-D-glutamyl-meso-2,6-diaminopimelate. ATP + UDP-N-acetylmuramoyl-L-alanyl-D-glutamate + meso-2,6-Diaminoheptanedioate <=> ADP + Orthophosphate + UDP-N-acetylmuramoyl-L-alanyl-gamma-D-glutamyl-meso-2,6-diaminopimelate (R02788, EC 6.3.2.13). Catalysed by UDP-N-acetylmuramoyl-L-alanyl-D-glutamate--2,6-diaminopimelate ligase: Cagg_3054.
- UDP-N-acetylmuramoyl-L-alanyl-gamma-D-glutamyl-meso-2,6-diaminopimelate => UDP-N-acetylmuramoyl-L-alanyl-D-glutamyl-6-carboxy-L-lysyl-D-alanyl-D-alanine. ATP + UDP-N-acetylmuramoyl-L-alanyl-gamma-D-glutamyl-meso-2,6-diaminopimelate + D-Alanyl-D-alanine <=> ADP + Orthophosphate + UDP-N-acetylmuramoyl-L-alanyl-D-glutamyl-6-carboxy-L-lysyl-D-alanyl-D-alanine (R04617, EC 6.3.2.10). Catalysed by Alr-MurF fusion protein: Cagg_2520; UDP-N-acetylmuramoyl-tripeptide--D-alanyl-D-alanine ligase: Cagg_2847.

## Modules complete in this genome
- Lysine biosynthesis, mediated by LysW, 2-aminoadipate => lysine (M00031)
- Lysine biosynthesis, 2-oxoglutarate => 2-oxoadipate (M00433)
